EMBL GEMs Aureimonas phyllosphaerae L9 753 KACC 16231 DSM 25026: Citric Acid Cycle
Organism: Aureimonas phyllosphaerae L9 753 KACC 16231 DSM 25026
10 reactions and 12 genes.
The model file names no subsystems; reactions are grouped by the subsystem or pathway that their identifiers have in BiGG, VMH, KEGG or MetaCyc, so a group may be only a fragment of its pathway.

reaction | equation | compartment | EC | gene rule | PMID
Oxoglutarate dehydrogenase (dihydrolipoamide S-succinyltransferase) | Coenzyme A + S Succinyldihydrolipoamide -> Succinyl-CoA + Dihydrolipoamide | cytosol | 2.3.1.61 | WP_090960885.1 or WP_090965172.1 | -
Succinyl-CoA synthetase (ADP-forming) | ATP + Coenzyme A + Succinate <-> ADP + Phosphate + Succinyl-CoA | cytosol | 6.2.1.5 | WP_090965166.1 and WP_090965168.1 | -
Fumarase | Fumarate + H2O <-> L-Malate | cytosol | 4.2.1.2 | WP_090962471.1 or WP_090962802.1 | -
Malate dehydrogenase | L-Malate + Nicotinamide adenine dinucleotide <-> H+ + Nicotinamide adenine dinucleotide - reduced + Oxaloacetate | cytosol | 1.1.1.37 | WP_090964125.1 | -
Citrate synthase | Acetyl-CoA + H2O + Oxaloacetate -> Citrate + Coenzyme A + H+ | cytosol | 2.3.3.3 | WP_090964504.1 | -
Aconitase | Citrate <-> Isocitrate | cytosol | 4.2.1.3 | WP_090961554.1 or WP_090966437.1 | -
Aconitase (half-reaction B, Isocitrate hydro-lyase) | Cis-Aconitate + H2O <-> Isocitrate | cytosol | 4.2.1.3 | WP_090961554.1 | -
Isocitrate dehydrogenase (NADP) | Isocitrate + Nicotinamide adenine dinucleotide phosphate <-> 2-Oxoglutarate + CO2 + Nicotinamide adenine dinucleotide phosphate - reduced | cytosol | 1.1.1.42 | WP_090959612.1 | -
Aconitase (half-reaction A, Citrate hydro-lyase) | Citrate <-> Cis-Aconitate + H2O | cytosol | 4.2.1.3 | WP_090961554.1 | -
Citrate lyase | Citrate -> Acetate + Oxaloacetate | cytosol | 4.1.3.6 | WP_090962678.1 | -